Arginine and proline metabolism - Bdellovibrio bacteriovorus Tiberius
KEGG pathway bbat00330
Organism: Bdellovibrio bacteriovorus Tiberius (Prokaryotes > Bacteria > Bdellovibrionota > Bdellovibrio)
Derived from the reference map by orthology, which does not show that the pathway is active here.
Class: Metabolism > Amino acid metabolism

## Proline degradation, proline => glutamate (module M00970, complete in this genome)
1. L-Proline => (S)-1-Pyrroline-5-carboxylate. L-Proline + Quinone <=> (S)-1-Pyrroline-5-carboxylate + Hydroquinone (R01253, EC 1.5.5.2). Catalysed by RHH-type transcriptional regulator, proline utilization regulon repressor / proline dehydrogenase / delta 1-pyrroline-5-carboxylate dehydrogenase: putA (Bdt_1235).
2. (S)-1-Pyrroline-5-carboxylate <=> L-Glutamate 5-semialdehyde. L-Glutamate 5-semialdehyde <=> (S)-1-Pyrroline-5-carboxylate + H2O (R03314). Non-enzymatic.
3. L-Glutamate 5-semialdehyde => L-Glutamate. L-Glutamate 5-semialdehyde + NADP+ + H2O <=> L-Glutamate + NADPH + H+ (R13148, EC 1.2.1.88). Catalysed by RHH-type transcriptional regulator, proline utilization regulon repressor / proline dehydrogenase / delta 1-pyrroline-5-carboxylate dehydrogenase: putA.

## Polyamine biosynthesis, arginine => agmatine => putrescine => spermidine (module M00133, partly present)
1. L-Arginine => Agmatine. L-Arginine <=> Agmatine + CO2 (R00566, EC 4.1.1.19). Catalysed by arginine decarboxylase: speA (Bdt_0356).
2. Agmatine => Putrescine. Agmatine + H2O <=> Putrescine + Urea (R01157, EC 3.5.3.11). Catalysed by agmatinase: Bdt_0349.
3. New starting compound: S-Adenosyl-L-methionine => S-Adenosylmethioninamine. Reaction R00178. No gene is listed for this step.
4. S-Adenosylmethioninamine + Putrescine => Spermidine. S-Adenosylmethioninamine + Putrescine <=> 5'-Methylthioadenosine + Spermidine (R01920, EC 2.5.1.16). Catalysed by spermidine synthase: Bdt_3516.

## GABA biosynthesis, eukaryotes, putrescine => GABA (module M00135, partly present)
1. Putrescine => N-Acetylputrescine. Reaction R01156. No gene is listed for this step.
2. N-Acetylputrescine => N4-Acetylaminobutanal. N-Acetylputrescine + H2O + Oxygen <=> N4-Acetylaminobutanal + Ammonia + Hydrogen peroxide (R04025, EC 1.4.3.4). Catalysed by monoamine oxidase: Bdt_2476.
3. N4-Acetylaminobutanal => 4-Acetamidobutanoate. N4-Acetylaminobutanal + NAD+ + H2O <=> 4-Acetamidobutanoate + NADH + H+ (R05050, EC 1.2.1.3). Catalysed by aldehyde dehydrogenase (NAD+): aldH (Bdt_2221).
4. 4-Acetamidobutanoate => 4-Aminobutanoate. Reaction R01987. No gene is listed for this step.

## Further reactions
- L-Arginine => N2-Succinyl-L-arginine. Succinyl-CoA + L-Arginine <=> CoA + N2-Succinyl-L-arginine (R00832, EC 2.3.1.109). Catalysed by arginine N-succinyltransferase: astA (Bdt_0120).
- N-Succinyl-L-glutamate 5-semialdehyde => N-Succinyl-L-glutamate. N-Succinyl-L-glutamate 5-semialdehyde + NAD+ + H2O <=> N-Succinyl-L-glutamate + NADH + H+ (R05049, EC 1.2.1.71). Catalysed by succinylglutamic semialdehyde dehydrogenase: astD (Bdt_0121).
- gamma-L-Glutamylputrescine => gamma-Glutamyl-gamma-aminobutyraldehyde. gamma-L-Glutamylputrescine + H2O + Oxygen <=> gamma-Glutamyl-gamma-aminobutyraldehyde + Ammonia + Hydrogen peroxide (R07415, EC 1.4.3.-). Catalysed by gamma-glutamylputrescine oxidase: ordL (Bdt_1812).
- (S)-1-Pyrroline-5-carboxylate <=> L-Proline. L-Proline + NADP+ <=> (S)-1-Pyrroline-5-carboxylate + NADPH + H+ (R01251, EC 1.5.1.2). Catalysed by pyrroline-5-carboxylate reductase: proC (Bdt_0455).
- (S)-1-Pyrroline-5-carboxylate <=> L-Proline. L-Proline + NAD+ <=> (S)-1-Pyrroline-5-carboxylate + NADH + H+ (R01248, EC 1.5.1.2). Catalysed by pyrroline-5-carboxylate reductase: proC.
- 4-Aminobutyraldehyde => 4-Aminobutanoate. 4-Aminobutyraldehyde + NADP+ + H2O <=> 4-Aminobutanoate + NADPH + H+ (R01986, EC 1.2.1.3). Catalysed by aldehyde dehydrogenase (NAD+): aldH.
- 4-Aminobutyraldehyde => 4-Aminobutanoate. 4-Aminobutyraldehyde + NAD+ + H2O <=> 4-Aminobutanoate + NADH + H+ (R02549, EC 1.2.1.3). Catalysed by aldehyde dehydrogenase (NAD+): aldH.
- N-Methylhydantoin <=> N-Carbamoylsarcosine. ATP + N-Methylhydantoin + 2 H2O <=> ADP + Orthophosphate + N-Carbamoylsarcosine (R03187, EC 3.5.2.14). Catalysed by N-methylhydantoinase A: hyuA (Bdt_1000); N-methylhydantoinase B: hyuB (Bdt_0999).
- L-Glutamate 5-semialdehyde => L-Glutamate. L-Glutamate 5-semialdehyde + NAD+ + H2O <=> L-Glutamate + NADH + H+ (R00245, EC 1.2.1.88). Catalysed by RHH-type transcriptional regulator, proline utilization regulon repressor / proline dehydrogenase / delta 1-pyrroline-5-carboxylate dehydrogenase: putA.
- (S)-1-Pyrroline-5-carboxylate => L-Glutamate. (S)-1-Pyrroline-5-carboxylate + NAD+ + 2 H2O <=> L-Glutamate + NADH + H+ (R00707, EC 1.2.1.88). Catalysed by RHH-type transcriptional regulator, proline utilization regulon repressor / proline dehydrogenase / delta 1-pyrroline-5-carboxylate dehydrogenase: putA.
- L-1-Pyrroline-3-hydroxy-5-carboxylate => Hydroxyproline. Hydroxyproline + NAD+ <=> L-1-Pyrroline-3-hydroxy-5-carboxylate + NADH + H+ (R03291, EC 1.5.1.2). Catalysed by pyrroline-5-carboxylate reductase: proC.
- L-1-Pyrroline-3-hydroxy-5-carboxylate => Hydroxyproline. Hydroxyproline + NADP+ <=> L-1-Pyrroline-3-hydroxy-5-carboxylate + NADPH + H+ (R03293, EC 1.5.1.2). Catalysed by pyrroline-5-carboxylate reductase: proC.
- L-4-Hydroxyglutamate semialdehyde => L-erythro-4-Hydroxyglutamate. L-erythro-4-Hydroxyglutamate + NADH + H+ <=> L-4-Hydroxyglutamate semialdehyde + NAD+ + H2O (R05051, EC 1.2.1.88). Catalysed by RHH-type transcriptional regulator, proline utilization regulon repressor / proline dehydrogenase / delta 1-pyrroline-5-carboxylate dehydrogenase: putA.
- L-erythro-4-Hydroxyglutamate => (4R)-4-Hydroxy-2-oxoglutarate. L-erythro-4-Hydroxyglutamate + 2-Oxoglutarate <=> (4R)-4-Hydroxy-2-oxoglutarate + L-Glutamate (R05052, EC 2.6.1.1). Catalysed by aspartate aminotransferase: aspC (Bdt_0594).
- L-1-Pyrroline-3-hydroxy-5-carboxylate => L-erythro-4-Hydroxyglutamate. L-1-Pyrroline-3-hydroxy-5-carboxylate + NAD+ + 2 H2O <=> L-erythro-4-Hydroxyglutamate + NADH + H+ (R04444, EC 1.2.1.88). Catalysed by RHH-type transcriptional regulator, proline utilization regulon repressor / proline dehydrogenase / delta 1-pyrroline-5-carboxylate dehydrogenase: putA.
- L-1-Pyrroline-3-hydroxy-5-carboxylate => L-erythro-4-Hydroxyglutamate. L-1-Pyrroline-3-hydroxy-5-carboxylate + NADP+ + 2 H2O <=> L-erythro-4-Hydroxyglutamate + NADPH + H+ (R04445, EC 1.2.1.88). Catalysed by RHH-type transcriptional regulator, proline utilization regulon repressor / proline dehydrogenase / delta 1-pyrroline-5-carboxylate dehydrogenase: putA.
- Peptide => L-Proline. Peptide + H2O <=> L-Proline + Peptide (R00135, EC 3.4.11.5). Catalysed by proline iminopeptidase: pip (Bdt_3388).

## Modules complete in this genome
- Proline degradation, proline => glutamate (M00970)
